Citric Acid Cycle in Bradyrhizobium erythrophlei GAS242
Subsystem of EMBL GEMs Bradyrhizobium erythrophlei GAS242, a genome-scale metabolic model of Bradyrhizobium erythrophlei GAS242. It holds 14 reactions and 18 genes.
The model file names no subsystems; reactions are grouped by the subsystem or pathway that their identifiers have in BiGG, VMH, KEGG or MetaCyc, so a group may be only a fragment of its pathway.

1. Oxoglutarate dehydrogenase (dihydrolipoamide S-succinyltransferase), EC 2.3.1.61
   Coenzyme A + S Succinyldihydrolipoamide -> Succinyl-CoA + Dihydrolipoamide  (cytosol)
   Genes: WP_079565994.1

2. Succinyl-CoA synthetase (ADP-forming), EC 6.2.1.5
   ATP + Coenzyme A + Succinate <-> ADP + Phosphate + Succinyl-CoA  (cytosol)
   Genes: (WP_079565990.1 and WP_079565992.1) or (WP_079565990.1 and WP_079569675.1)

3. Fumarase, EC 4.2.1.2
   Fumarate + H2O <-> L-Malate  (cytosol)
   Genes: WP_079563942.1 or WP_079565610.1 or WP_079571690.1

4. Malate dehydrogenase, EC 1.1.1.37
   L-Malate + Nicotinamide adenine dinucleotide <-> H+ + Nicotinamide adenine dinucleotide - reduced + Oxaloacetate  (cytosol)
   Genes: WP_079564388.1 or WP_079565989.1 or WP_079574428.1

5. Citrate synthase, EC 2.3.3.3
   Acetyl-CoA + H2O + Oxaloacetate -> Citrate + Coenzyme A + H+  (cytosol)
   Genes: WP_079569948.1

6. Aconitase, EC 4.2.1.3
   Citrate <-> Isocitrate  (cytosol)
   Genes: WP_079565981.1

7. Aconitase (half-reaction B, Isocitrate hydro-lyase), EC 4.2.1.3
   Cis-Aconitate + H2O <-> Isocitrate  (cytosol)
   Genes: WP_079565981.1

8. Isocitrate dehydrogenase (NADP), EC 1.1.1.42
   Isocitrate + Nicotinamide adenine dinucleotide phosphate <-> 2-Oxoglutarate + CO2 + Nicotinamide adenine dinucleotide phosphate - reduced  (cytosol)
   Genes: WP_079571587.1

9. 2-Oxogluterate dehydrogenase, EC 2.3.1.61
   2-Oxoglutarate + Coenzyme A + Nicotinamide adenine dinucleotide -> CO2 + Nicotinamide adenine dinucleotide - reduced + Succinyl-CoA  (cytosol)
   Genes: WP_079565274.1 and WP_079565993.1 and WP_079565994.1

10. Aconitase (half-reaction A, Citrate hydro-lyase), EC 4.2.1.3
   Citrate <-> Cis-Aconitate + H2O  (cytosol)
   Genes: WP_079565981.1

11. Citrate lyase, EC 4.1.3.6
   Citrate -> Acetate + Oxaloacetate  (cytosol)
   Genes: WP_079572500.1

12. Malate dehydrogenase (ubiquinone 8 as acceptor)
   L-Malate + Ubiquinone-8 -> Oxaloacetate + Ubiquinol-8  (cytosol)
   Genes: WP_079564407.1

13. Malate dehydrogenase (menaquinone 8 as acceptor)
   L-Malate + Menaquinone 8 -> Menaquinol 8 + Oxaloacetate  (cytosol)
   Genes: WP_079564407.1

14. Succinate dehydrogenase, EC 1.3.5.1
   Flavin adenine dinucleotide reduced + Fumarate -> Flavin adenine dinucleotide oxidized + Succinate  (cytosol)
   Genes: WP_079574548.1

Genes: WP_079565981.1, WP_079565994.1, WP_079565274.1, WP_079565993.1, WP_079572500.1, WP_079569948.1, WP_079563942.1, WP_079565610.1, WP_079571690.1, WP_079571587.1, WP_079564388.1, WP_079565989.1, WP_079574428.1, WP_079564407.1, WP_079574548.1, WP_079565990.1, WP_079565992.1, WP_079569675.1